A KEGG organism pathway
Organism: Streptomyces noursei ZPM (Prokaryotes > Bacteria > Actinomycetota > Streptomyces)
Projected from a reference pathway through KEGG orthologs, so not all of it need apply to this organism.

## Reaction sequence 1
Step 1: Acetyl-CoA <=> Acetyl phosphate. Acetyl-CoA + Orthophosphate <=> CoA + Acetyl phosphate (R00230, EC 2.3.1.8). Catalysed by phosphate acetyltransferase: SAZ_29370.
Step 2: Acetyl phosphate <=> Acetate. ATP + Acetate <=> ADP + Acetyl phosphate (R00315, EC 2.7.2.1). Catalysed by acetate kinase: SAZ_29365.

## Reaction sequence 2 (genes listed for only part of it)
Step 1: Acetyl-CoA => Pyruvate. 2 Reduced ferredoxin + Acetyl-CoA + CO2 + 2 H+ <=> 2 Oxidized ferredoxin + Pyruvate + CoA (R01196, EC 1.2.7.11). Catalysed by 2-oxoglutarate/2-oxoacid ferredoxin oxidoreductase subunit alpha: SAZ_20505; 2-oxoglutarate/2-oxoacid ferredoxin oxidoreductase subunit beta: SAZ_20510.
Step 2: Pyruvate => Phosphoenolpyruvate. ATP + Pyruvate + Orthophosphate <=> AMP + Phosphoenolpyruvate + Diphosphate (R00206, EC 2.7.9.1). Catalysed by pyruvate, orthophosphate dikinase: SAZ_16195.
Step 3: Phosphoenolpyruvate => Oxaloacetate. Orthophosphate + Oxaloacetate <=> H2O + Phosphoenolpyruvate + CO2 (R00345, EC 4.1.1.31). Catalysed by phosphoenolpyruvate carboxylase: SAZ_18990.
Step 4: Oxaloacetate => (S)-Malate. (S)-Malate + NAD+ <=> Oxaloacetate + NADH + H+ (R00342, EC 1.1.1.37). Catalysed by malate dehydrogenase: SAZ_26715.
Step 5: (S)-Malate <=> Fumarate. (S)-Malate <=> Fumarate + H2O (R01082, EC 4.2.1.2). Catalysed by fumarate hydratase, class I: SAZ_27725; fumarate hydratase, class II: SAZ_27710.
Step 6: Fumarate <=> Succinate. Quinone + Succinate <=> Hydroquinone + Fumarate (R02164, EC 1.3.5.1). Catalysed by succinate dehydrogenase flavoprotein subunit: sdhA (SAZ_13955), SAZ_26920, SAZ_27850; succinate dehydrogenase iron-sulfur subunit: SAZ_13960, SAZ_26915, SAZ_27845; succinate dehydrogenase cytochrome b subunit: SAZ_13950, SAZ_26930; succinate dehydrogenase membrane anchor subunit: SAZ_26925.
Step 7: Succinate => Succinyl-CoA. ATP + Succinate + CoA <=> ADP + Orthophosphate + Succinyl-CoA (R00405, EC 6.2.1.5). Catalysed by succinyl-CoA synthetase alpha subunit: SAZ_26665; succinyl-CoA synthetase beta subunit: SAZ_26660.
Step 8: Succinyl-CoA => 2-Oxoglutarate. 2 Reduced ferredoxin + Succinyl-CoA + CO2 + 2 H+ <=> 2 Oxidized ferredoxin + 2-Oxoglutarate + CoA (R01197, EC 1.2.7.11, 1.2.7.3). Catalysed by 2-oxoglutarate/2-oxoacid ferredoxin oxidoreductase subunit alpha: SAZ_20505; 2-oxoglutarate/2-oxoacid ferredoxin oxidoreductase subunit beta: SAZ_20510.
Step 9: 2-Oxoglutarate => Isocitrate. Isocitrate + NADP+ <=> 2-Oxoglutarate + CO2 + NADPH + H+ (R00267, EC 1.1.1.42). Catalysed by isocitrate dehydrogenase: SAZ_10180.
Step 10: Isocitrate => cis-Aconitate. Isocitrate <=> cis-Aconitate + H2O (R01900, EC 4.2.1.3). Catalysed by aconitate hydratase A / 2-methylisocitrate dehydratase: SAZ_31190.
Step 11: cis-Aconitate => Citrate. Citrate <=> cis-Aconitate + H2O (R01325, EC 4.2.1.3). Catalysed by aconitate hydratase A / 2-methylisocitrate dehydratase: SAZ_31190.
Step 12: Citrate => (3S)-Citryl-CoA. Reaction R01322. No gene is listed for this step.
Step 13: (3S)-Citryl-CoA => Oxaloacetate + Acetyl-CoA. Reaction R00354. No gene is listed for this step.

## Further reactions
- (S)-Methylmalonyl-CoA => (R)-Methylmalonyl-CoA. (R)-Methylmalonyl-CoA <=> (S)-Methylmalonyl-CoA (R02765, EC 5.1.99.1). Catalysed by methylmalonyl-CoA/ethylmalonyl-CoA epimerase: SAZ_29230.
- (R)-Methylmalonyl-CoA <=> Succinyl-CoA (R00833, EC 5.4.99.2). Catalysed by methylmalonyl-CoA mutase: SAZ_34850, SAZ_34855; methylmalonyl-CoA mutase, N-terminal domain: SAZ_26960.
- L-Malyl-CoA <=> Acetyl-CoA + Glyoxylate (R00473, EC 4.1.3.24). Catalysed by malyl-CoA/(S)-citramalyl-CoA lyase: SAZ_21750.
- Propanoyl-CoA => L-erythro-3-Methylmalyl-CoA. Propanoyl-CoA + Glyoxylate <=> L-erythro-3-Methylmalyl-CoA (R00934, EC 4.1.3.24). Catalysed by malyl-CoA/(S)-citramalyl-CoA lyase: SAZ_21750.
- (3S)-Citramalyl-CoA <=> Acetyl-CoA + Pyruvate (R00237, EC 4.1.3.25). Catalysed by malyl-CoA/(S)-citramalyl-CoA lyase: SAZ_21750.
- Acetoacetyl-CoA => Acetyl-CoA. 2 Acetyl-CoA <=> CoA + Acetoacetyl-CoA (R00238, EC 2.3.1.9). Catalysed by acetyl-CoA C-acetyltransferase: SAZ_09140, SAZ_18750, SAZ_29235, SAZ_35010.
- 10-Formyltetrahydrofolate => 5,10-Methenyltetrahydrofolate. 5,10-Methenyltetrahydrofolate + H2O <=> 10-Formyltetrahydrofolate + H+ (R01655, EC 3.5.4.9). Catalysed by methylenetetrahydrofolate dehydrogenase (NADP+) / methenyltetrahydrofolate cyclohydrolase: SAZ_07745, SAZ_26705.
- 5,10-Methenyltetrahydrofolate => 5,10-Methylenetetrahydrofolate. 5,10-Methylenetetrahydrofolate + NADP+ <=> 5,10-Methenyltetrahydrofolate + NADPH (R01220, EC 1.5.1.5). Catalysed by methylenetetrahydrofolate dehydrogenase (NADP+) / methenyltetrahydrofolate cyclohydrolase: SAZ_07745, SAZ_26705.
- 5,10-Methylenetetrahydrofolate => 5-Methyltetrahydrofolate. 5-Methyltetrahydrofolate + NAD+ <=> 5,10-Methylenetetrahydrofolate + NADH + H+ (R07168, EC 1.5.1.54). Catalysed by methylenetetrahydrofolate reductase (NADH): SAZ_14260, SAZ_39270.
- Acetate => Acetyl-CoA. ATP + Acetate + CoA <=> AMP + Diphosphate + Acetyl-CoA (R00235, EC 6.2.1.1). Catalysed by acetyl-CoA synthetase: SAZ_06450, SAZ_24040.

The pathway described above: Carbon fixation pathways in prokaryotes - Streptomyces noursei ZPM
KEGG pathway sall00720
Class: Metabolism > Energy metabolism

Carbon fixation is an important pathway for autotrophs living in various environments. Plants and cyanobacteria fix CO2 as organic compounds using solar energy mainly by the reductive pentose phosphate cycle (also called Calvin cycle, Calvin-Benson cycle, or Calvin-Benson-Bassham cycle). There are, at least, five additional carbon fixation pathways known to exist in autotrophic bacteria and archaea, which differ in reducing compounds, energy source, and oxygen sensitivity of enzymes. (i) The reductive citric acid cycle (Arnon-Buchanan cycle) is found in microaerophiles and anaerobes, such as green sulfur bacteria. In one complete turn of this cycle, four molecules of CO2 are fixed by the enzymes that are sensitive to oxygen, resulting in the production of one molecule of oxaloacetate, which is itself an intermediate of the cycle. (ii) The reductive acetyl-CoA pathway (Wood-Ljungdahl pathway) is found in strictly anaerobic bacteria and archaea (Proteobacteria, Planctomycetes, Spirochaetes, and Euryarchaeota), some of which are methane-forming. A bifunctional enzyme, carbon monoxide dehydrogenase/acetyl-CoA synthase, catalyzes the reactions from CO2 to CO and from CO2 to a methyl group, and then to generate acetyl-CoA. (iii) The 3-hydroxypropionate bicycle is found in some green non-sulphur bacteria of the family Chloroflexaceae. In one complete turn of this bicycle, three molecules of bicarbonate are converted into one molecule of pyruvate. In addition, this bicycle provides the secondary benefit of useful intermediates for biosynthesis: acetyl-CoA, glyoxylate, and succinyl-CoA. (iv) The hydroxypropionate-hydroxybutyrate cycle is found in aerobic Crenarchaeota, Acidianus, Metallosphaera, and Sulfolobales. Some of the intermediates and the carboxylation reactions are the same as in the 3-hydroxypropionate bicycle. One complete turn of this cycle generates two molecules of acetyl-CoA, one of which is reutilized in the the cycle and the other is removed for cell material biosynthesis. (v) The dicarboxylate-hydroxybutyrate cycle was named after its intermediates: succinate (a kind of dicarboxylate) and hydroxybutyrate. This cycle has been found only in Ignicoccus hospitals, a strictly anaerobic hyperthermophilic archaea. Recent genome study suggests that this cycle may exist in Desulfurococcales (to which Ignicoccus belongs) and Thermoproteales (a taxon close to the origin of archaea). The first half of the cycle, from acetyl-CoA to succinate-CoA, corresponds to the reductive citric acid cycle and the latter half of the cycle, from succinate-CoA to two molecules of acetyl-CoA, corresponds to the hydroxypropionate-hydroxybutyrate cycle.

## Modules complete in this genome
- Phosphate acetyltransferase-acetate kinase pathway, acetyl-CoA => acetate (M00579)
